Peptidoglycan recycling in Afipia carboxidovorans OM5

Class: Cell wall biogenesis. Proteins placed by automatic annotation (unreviewed entries).

Member: anhydro-N-acetylmuramic acid kinase (EC 2.7.1.170). Genes: anmK (OCA5_c20290, B6JHE5)
  1,6-anhydro-N-acetyl-beta-muramate + ATP + H2O = N-acetyl-D-muramate 6-phosphate + ADP + H(+) [RHEA:24952]
